Purine nucleoside salvage in Trogon melanurus

Class: Purine metabolism. Proteins placed by automatic annotation (unreviewed entries).

Member: purine-nucleoside phosphorylase (EC 2.4.2.1). Genes: Pnp (TROMEL_R06357, A0A7L0ECN0)
  inosine + phosphate = alpha-D-ribose 1-phosphate + hypoxanthine [RHEA:27646]
  guanosine + phosphate = alpha-D-ribose 1-phosphate + guanine [RHEA:13233]
  2'-deoxyinosine + phosphate = 2-deoxy-alpha-D-ribose 1-phosphate + hypoxanthine [RHEA:27750]
  2'-deoxyguanosine + phosphate = 2-deoxy-alpha-D-ribose 1-phosphate + guanine [RHEA:27738]
